Pathway: DNA replication - Candidatus Kinetoplastidibacterium blastocrithidiae (ex Strigomonas culicis)
KEGG pathway kbl03030
Organism: Candidatus Kinetoplastidibacterium blastocrithidiae (ex Strigomonas culicis) (Prokaryotes > Bacteria > Betaproteobacteria > Kinetoplastidibacterium)
The steps and any description are KEGG's general ones. This genome's genes are matched to them by orthology.
Class: Genetic Information Processing > Replication and repair

A complex network of interacting proteins and enzymes is required for DNA replication. Generally, DNA replication follows a multistep enzymatic pathway. At the DNA replication fork, a DNA helicase (DnaB or MCM complex) precedes the DNA synthetic machinery and unwinds the duplex parental DNA in cooperation with the SSB or RPA. On the leading strand, replication occurs continuously in a 5 to 3 direction, whereas on the lagging strand, DNA replication occurs discontinuously by synthesis and joining of short Okazaki fragments. In prokaryotes, the leading strand replication apparatus consists of a DNA polymerase (pol III core), a sliding clamp (beta), and a clamp loader (gamma delta complex). The DNA primase (DnaG) is needed to form RNA primers. Normally, during replication of the lagging-strand DNA template, an RNA primer is removed either by an RNase H or by the 5 to 3 exonuclease activity of DNA pol I, and the DNA ligase joins the Okazaki fragments. In eukaryotes, three DNA polymerases (alpha, delta, and epsilon) have been identified. DNA primase forms a permanent complex with DNA polymerase alpha. PCNA and RFC function as a clamp and a clamp loader. FEN 1 and RNase H1 remove the RNA from the Okazaki fragments and DNA ligase I joins the DNA.

## Genes
* dnaQ (CKBE_00012): DNA polymerase III subunit epsilon [K02342; EC 2.7.7.7]
* CKBE_00696: DNA polymerase III subunit alpha 1 [K02337; EC 2.7.7.7]
* CKBE_00299: DNA polymerase III, tau subunit [K02343; EC 2.7.7.7]
* CKBE_00462: hypothetical protein [K02341; EC 2.7.7.7]
* CKBE_00714: hypothetical protein [K02340; EC 2.7.7.7]
* CKBE_00567: hypothetical protein [K02339; EC 2.7.7.7]
* dnaN (CKBE_00168): DNA polymerase III subunit beta [K02338; EC 2.7.7.7]
* dnaB (CKBE_00488): replicative DNA helicase [K02314; EC 5.6.2.3]
* CKBE_00499: DNA primase [K02316; EC 2.7.7.101]
* CKBE_00115: single-strand DNA-binding protein [K03111]
* rnhA (CKBE_00013): RNAse H [K03469; EC 3.1.26.4]
* rnhB (CKBE_00453): ribonuclease HII [K03470; EC 3.1.26.4]
* polA (CKBE_00523): DNA polymerase I [K02335; EC 2.7.7.7]
* ligA (CKBE_00597): DNA ligase [K01972; EC 6.5.1.2]
